One subsystem of EMBL GEMs Millisia brevis NBRC 105863, a genome-scale metabolic model of Millisia brevis NBRC 105863: 8 reactions and 8 genes.
The model file names no subsystems; reactions are grouped by the subsystem or pathway that their identifiers have in BiGG, VMH, KEGG or MetaCyc, so a group may be only a fragment of its pathway.

- Allantoin + H2O → Allantoate + H+ in the cytosol. Allantoinase (EC 3.5.2.5), encoded by WP_084351291.1.
- CO2 + 5,10-Methylenetetrahydrofolate + NADH + Ammonium → Glycine + NAD+ + 5,6,7,8-Tetrahydrofolate in the cytosol. GLYCL 2 (EC 2.1.2.10), encoded by WP_066904637.1.
- CO2 + H2O ⇌ Carbonic acid in the cytosol. Carboxylic acid dissociation, encoded by WP_066907719.1 or WP_066912580.1.
- Ubiquinol-8 [cytosol] + Nitrate [periplasm] → Ubiquinone-8 [cytosol] + H2O [periplasm] + Nitrite [periplasm]. Nitrate reductase (Ubiquinol-8), no gene assigned.
- NADH + 2 Nitric oxide + 2 O2 → H+ + NAD+ + 2 Nitrate in the cytosol. Nitric oxide dioxygenase (EC 1.14.12.17), encoded by WP_066905475.1 or WP_066907699.1.
- 2 H+ + Nitrate + 2 Reduced ferredoxin → H2O + Nitrite + 2 Oxidized ferredoxin in the cytosol. Ferredoxin-nitrate reductase (EC 1.7.7.2), encoded by WP_066902986.1.
- NADPH + 2 Nitric oxide + 2 O2 → H+ + NADP+ + 2 Nitrate in the cytosol. Nitric oxide dioxygenase (EC 1.14.12.17), encoded by WP_066905475.1 or WP_066907699.1.
- 2 H+ + H2O + (-)-Ureidoglycolate → CO2 + Glyoxylate + 2 Ammonium in the cytosol. Ureidoglycolate hydrolase (EC 3.5.3.19), encoded by WP_084351368.1.

Subsystem: Nitrogen metabolism